One subsystem of EMBL GEMs Chrysiogenes arsenatis DSM 11915, a genome-scale metabolic model of Chrysiogenes arsenatis DSM 11915: 14 reactions and 15 genes.
The model file names no subsystems; reactions are grouped by the subsystem or pathway that their identifiers have in BiGG, VMH, KEGG or MetaCyc, so a group may be only a fragment of its pathway.

- D-Glycerate 2-phosphate ⇌ H2O + Phosphoenolpyruvate in the cytosol. Enolase (EC 4.2.1.11), encoded by WP_027389991.1.
- ADP + H+ + Phosphoenolpyruvate → ATP + Pyruvate in the cytosol. Pyruvate kinase (EC 2.7.1.40), encoded by WP_027389453.1 or WP_034765134.1.
- ATP + D-Glucose → ADP + D-Glucose 6-phosphate + H+ in the cytosol. Hexokinase (D-glucose:ATP) (EC 2.7.1.2), encoded by WP_027389683.1.
- D-Glucose 6-phosphate ⇌ D-Fructose 6-phosphate in the cytosol. Glucose-6-phosphate isomerase (EC 5.3.1.9), encoded by WP_084417569.1.
- ATP + D-Fructose 6-phosphate → ADP + D-Fructose 1,6-bisphosphate + H+ in the cytosol. Phosphofructokinase (EC 2.7.1.11), encoded by WP_027389117.1.
- D-Fructose 1,6-bisphosphate ⇌ Dihydroxyacetone phosphate + Glyceraldehyde 3-phosphate in the cytosol. Fructose-bisphosphate aldolase (EC 4.1.2.13), encoded by WP_027389050.1.
- Dihydroxyacetone phosphate ⇌ Glyceraldehyde 3-phosphate in the cytosol. Triose-phosphate isomerase (EC 5.3.1.1), encoded by WP_027389800.1 or WP_027390521.1.
- Glyceraldehyde 3-phosphate + NAD+ + Phosphate ⇌ 3-Phospho-D-glyceroyl phosphate + H+ + NADH in the cytosol. Glyceraldehyde-3-phosphate dehydrogenase (EC 1.2.1.59), encoded by WP_027389799.1.
- 3-Phospho-D-glycerate + ATP ⇌ 3-Phospho-D-glyceroyl phosphate + ADP in the cytosol. Phosphoglycerate kinase (EC 2.7.2.3), encoded by WP_027389800.1.
- D-Fructose 1,6-bisphosphate + H2O → D-Fructose 6-phosphate + Phosphate in the cytosol. Fructose-bisphosphatase (EC 3.1.3.11), encoded by WP_027390845.1.
- D-Glycerate 2-phosphate ⇌ 3-Phospho-D-glycerate in the cytosol. Phosphoglycerate mutase (EC 5.4.2.12), encoded by WP_027389380.1 or WP_027389796.1.
- Glycogen + Phosphate → D-Glucose 1-phosphate in the cytosol. Glycogen phosphorylase, no gene assigned.
- ATP + D-Glucose 1-phosphate + H+ → ADPglucose + Diphosphate in the cytosol. Glucose-1-phosphate adenylyltransferase (EC 2.7.7.27), no gene assigned.
- ADPglucose → ADP + Glycogen + H+ in the cytosol. Glycogen synthase (ADPGlc) (EC 2.4.1.21), encoded by WP_027389969.1 or WP_027390801.1.

Subsystem: Glycolysis / Gluconeogenesis